RPP25L: predicted functional interactions
Reactome functional interaction network. Organism: Homo sapiens.

- RPP25L has a predicted functional interaction (classifier score) with POP1 (0.89).